Clusters of the STRING functional association network
Organism: Calidris pugnax

Ammonium homeostasis, and Response to serotonin: ENSCPUP00000007967 (annotation not available); TGM2 (Transglutaminase 2); ENSCPUP00000009468 (annotation not available); RHAG (Rh associated glycoprotein); SLC4A1 (Solute carrier family 4 member 1 (Diego blood group)); RHCE (Rh blood group CcEe antigens)
Mixed, incl. KN motif, and PLAT/LH2 domain: SLC4A11 (Solute carrier family 4 member 11); KANK4 (KN motif and ankyrin repeat domains 4); SLC33A1 (Solute carrier family 33 member 1); LOXHD1 (Lipoxygenase homology domains 1); SLC12A1 (Solute carrier family 12 member 1); AGBL1 (ATP/GTP binding protein like 1)
Mixed, incl. PB1 domain, and Regulation of cell adhesion molecule production: MAP3K2 (Mitogen-activated protein kinase kinase kinase 2); PAK3 (P21 (RAC1) activated kinase 3); ENSCPUP00000008722 (annotation not available); ENSCPUP00000008725 (annotation not available); MAP2K5 (Mitogen-activated protein kinase kinase 5); MAP3K19 (Mitogen-activated protein kinase kinase kinase 19); MYOCD (Myocardin); PPM1D (Protein phosphatase, Mg2+/Mn2+ dependent 1D); MAP3K3 (Mitogen-activated protein kinase kinase kinase 3); TECPR1 (Tectonin beta-propeller repeat containing 1); LOC106889782 (Mitogen-activated protein kinase kinase kinase 3-like); RSKR (Ribosomal protein S6 kinase related)
Mixed, incl. Scramblase , and Regulation of mitochondrial ATP synthesis coupled proton transport: LOC106896042 (GTPase IMAP family member 5-like); CNBP (CCHC-type zinc finger nucleic acid binding protein); PLSCR1 (Phospholipid scramblase 1-like); DNAJC30 (DnaJ heat shock protein family (Hsp40) member C30); DNAJC28 (DnaJ heat shock protein family (Hsp40) member C28); PLEKHN1 (Pleckstrin homology domain containing N1); ENSCPUP00000020346 (annotation not available)
Mixed, incl. Golgi casein kinase, C-terminal, Fam20, and Post-translational protein phosphorylation: MAPK1IP1L (Mitogen-activated protein kinase 1 interacting protein 1 like); PRSS23 (Serine protease 23); NUCB2 (Nucleobindin 2); CHRDL1 (Chordin like 1); WFS1 (Wolframin ER transmembrane glycoprotein); CLCA1 (Chloride channel accessory 4); VGLL3 (Vestigial like family member 3); PRSS35 (Serine protease 35); ENSCPUP00000011993 (annotation not available); GASK1A (Golgi associated kinase 1A); PRRX2 (Paired related homeobox 2); ZNF365 (Zinc finger protein 365); ENSCPUP00000019965 (annotation not available); CLMP (CXADR like membrane protein); RNF180 (Ring finger protein 180); ENSCPUP00000022799 (annotation not available); ENSCPUP00000022801 (annotation not available); LOC106893425 (Forkhead box protein L1); FAM20C (FAM20C golgi associated secretory pathway kinase); CALU (Calumenin); RCN1 (Reticulocalbin 1); FAM20B (FAM20B glycosaminoglycan xylosylkinase); EFEMP1 (EGF containing fibulin extracellular matrix protein 1); FAM20A (FAM20A golgi associated secretory pathway pseudokinase)
Mixed, incl. Golgi casein kinase, C-terminal, Fam20, and FAM198 protein: MAPK1IP1L (Mitogen-activated protein kinase 1 interacting protein 1 like); NUCB2 (Nucleobindin 2); CHRDL1 (Chordin like 1); WFS1 (Wolframin ER transmembrane glycoprotein); CLCA1 (Chloride channel accessory 4); ENSCPUP00000011993 (annotation not available); GASK1A (Golgi associated kinase 1A); ZNF365 (Zinc finger protein 365); CLMP (CXADR like membrane protein); RNF180 (Ring finger protein 180); ENSCPUP00000022799 (annotation not available); ENSCPUP00000022801 (annotation not available); LOC106893425 (Forkhead box protein L1); FAM20C (FAM20C golgi associated secretory pathway kinase); RCN1 (Reticulocalbin 1); FAM20B (FAM20B glycosaminoglycan xylosylkinase); FAM20A (FAM20A golgi associated secretory pathway pseudokinase)
PB1 domain, and CD28 dependent Vav1 pathway: MAP3K2 (Mitogen-activated protein kinase kinase kinase 2); PAK3 (P21 (RAC1) activated kinase 3); MAP2K5 (Mitogen-activated protein kinase kinase 5); MAP3K3 (Mitogen-activated protein kinase kinase kinase 3); LOC106889782 (Mitogen-activated protein kinase kinase kinase 3-like)
Golgi casein kinase, C-terminal, Fam20, and FAM198 protein: MAPK1IP1L (Mitogen-activated protein kinase 1 interacting protein 1 like); CHRDL1 (Chordin like 1); WFS1 (Wolframin ER transmembrane glycoprotein); CLCA1 (Chloride channel accessory 4); GASK1A (Golgi associated kinase 1A); ENSCPUP00000022799 (annotation not available); ENSCPUP00000022801 (annotation not available); FAM20C (FAM20C golgi associated secretory pathway kinase); FAM20B (FAM20B glycosaminoglycan xylosylkinase); FAM20A (FAM20A golgi associated secretory pathway pseudokinase)
Golgi casein kinase, C-terminal, Fam20: CHRDL1 (Chordin like 1); ENSCPUP00000022799 (annotation not available); ENSCPUP00000022801 (annotation not available); FAM20C (FAM20C golgi associated secretory pathway kinase); FAM20A (FAM20A golgi associated secretory pathway pseudokinase)
Mixed, incl. Short repeats in human TONDU, fly vestigial and other proteins., and OAR motif: PRSS23 (Serine protease 23); VGLL3 (Vestigial like family member 3); PRRX2 (Paired related homeobox 2); CALU (Calumenin); EFEMP1 (EGF containing fibulin extracellular matrix protein 1)
Mixed, incl. Connector enhancer of kinase suppressor of ras, and Conserved hypothetical ATP binding protein: ENSCPUP00000002371 (annotation not available); MIPOL1 (Mirror-image polydactyly 1); SLC7A6OS (Solute carrier family 7 member 6 opposite strand); ENSCPUP00000003561 (annotation not available); ENSCPUP00000003563 (annotation not available); SYDE2 (Synapse defective Rho GTPase homolog 2); RPAP2 (RNA polymerase II associated protein 2); MARK3 (Microtubule affinity regulating kinase 3); SCGN (Secretagogin, EF-hand calcium binding protein); LOC106900392 (GPN-loop GTPase 3-like); ENSCPUP00000010537 (annotation not available); SAMD12 (Sterile alpha motif domain containing 12); LOC106885357 (Chromosome unknown open reading frame, human C12orf45); FRK (Fyn related Src family tyrosine kinase); TANGO6 (Transport and golgi organization 6 homolog); RASL11B (RAS like family 11 member B); DMBX1 (Diencephalon/mesencephalon homeobox 1); ENSCPUP00000017548 (annotation not available); ENSCPUP00000017553 (annotation not available); SIK1 (Salt inducible kinase 1); CNKSR2 (Connector enhancer of kinase suppressor of Ras 2); SIK2 (Salt inducible kinase 2); RPAP1 (RNA polymerase II associated protein 1); IPCEF1 (Interaction protein for cytohesin exchange factors 1); CNKSR3 (CNKSR family member 3); CRTC1 (CREB regulated transcription coactivator 1); CNKSR1 (Connector enhancer of kinase suppressor of Ras 1); GPN2 (GPN-loop GTPase 2); ASTN1 (Astrotactin 1); GPN1 (GPN-loop GTPase 1); KIAA1328 (KIAA1328 ortholog); SIK3 (SIK family kinase 3); ZCCHC4 (Zinc finger CCHC-type containing 4); ARRDC2 (Arrestin domain containing 2)
Mixed, incl. Connector enhancer of kinase suppressor of ras, and Kinase associated domain 1: ENSCPUP00000002371 (annotation not available); ENSCPUP00000003561 (annotation not available); ENSCPUP00000003563 (annotation not available); SYDE2 (Synapse defective Rho GTPase homolog 2); MARK3 (Microtubule affinity regulating kinase 3); SCGN (Secretagogin, EF-hand calcium binding protein); SAMD12 (Sterile alpha motif domain containing 12); RASL11B (RAS like family 11 member B); DMBX1 (Diencephalon/mesencephalon homeobox 1); ENSCPUP00000017548 (annotation not available); ENSCPUP00000017553 (annotation not available); SIK1 (Salt inducible kinase 1); CNKSR2 (Connector enhancer of kinase suppressor of Ras 2); SIK2 (Salt inducible kinase 2); IPCEF1 (Interaction protein for cytohesin exchange factors 1); CNKSR3 (CNKSR family member 3); CRTC1 (CREB regulated transcription coactivator 1); CNKSR1 (Connector enhancer of kinase suppressor of Ras 1); SIK3 (SIK family kinase 3); ARRDC2 (Arrestin domain containing 2)
Mixed, incl. Connector enhancer of kinase suppressor of ras, and Kinase associated domain 1: ENSCPUP00000002371 (annotation not available); ENSCPUP00000003561 (annotation not available); ENSCPUP00000003563 (annotation not available); MARK3 (Microtubule affinity regulating kinase 3); SAMD12 (Sterile alpha motif domain containing 12); ENSCPUP00000017548 (annotation not available); ENSCPUP00000017553 (annotation not available); CNKSR2 (Connector enhancer of kinase suppressor of Ras 2); IPCEF1 (Interaction protein for cytohesin exchange factors 1); CNKSR3 (CNKSR family member 3)
Extrinsic component of synaptic membrane, and Kinase associated domain 1: ENSCPUP00000002371 (annotation not available); ENSCPUP00000003561 (annotation not available); ENSCPUP00000003563 (annotation not available); ENSCPUP00000017548 (annotation not available); ENSCPUP00000017553 (annotation not available)
Mixed, incl. Tau-protein kinase activity, and cAMP response element binding protein binding: SCGN (Secretagogin, EF-hand calcium binding protein); DMBX1 (Diencephalon/mesencephalon homeobox 1); SIK1 (Salt inducible kinase 1); SIK2 (Salt inducible kinase 2); CRTC1 (CREB regulated transcription coactivator 1); SIK3 (SIK family kinase 3)
Mixed, incl. Conserved hypothetical ATP binding protein, and rRNA (adenine-N6-)-methyltransferase activity: MIPOL1 (Mirror-image polydactyly 1); SLC7A6OS (Solute carrier family 7 member 6 opposite strand); RPAP2 (RNA polymerase II associated protein 2); LOC106900392 (GPN-loop GTPase 3-like); ENSCPUP00000010537 (annotation not available); LOC106885357 (Chromosome unknown open reading frame, human C12orf45); FRK (Fyn related Src family tyrosine kinase); TANGO6 (Transport and golgi organization 6 homolog); RPAP1 (RNA polymerase II associated protein 1); GPN2 (GPN-loop GTPase 2); ASTN1 (Astrotactin 1); GPN1 (GPN-loop GTPase 1); KIAA1328 (KIAA1328 ortholog); ZCCHC4 (Zinc finger CCHC-type containing 4)
Conserved hypothetical ATP binding protein, and rRNA (adenine-N6-)-methyltransferase activity: LOC106900392 (GPN-loop GTPase 3-like); ENSCPUP00000010537 (annotation not available); RPAP1 (RNA polymerase II associated protein 1); GPN2 (GPN-loop GTPase 2); GPN1 (GPN-loop GTPase 1); ZCCHC4 (Zinc finger CCHC-type containing 4)
Mixed, incl. snoRNP binding, and Dephosphorylation of RNA polymerase II C-terminal domain: MIPOL1 (Mirror-image polydactyly 1); RPAP2 (RNA polymerase II associated protein 2); LOC106885357 (Chromosome unknown open reading frame, human C12orf45); FRK (Fyn related Src family tyrosine kinase); KIAA1328 (KIAA1328 ortholog)
Neurexins and neuroligins, and Guanylate kinase homologues.: MPP1 (Membrane palmitoylated protein 1); TMOD1 (Tropomodulin 1); SHANK2 (SH3 and multiple ankyrin repeat domains 2); STXBP1 (Syntaxin binding protein 1); CAMK2A (Calcium/calmodulin dependent protein kinase II alpha); ENSCPUP00000003140 (annotation not available); LOC106888412 (Band 4.1-like protein 2); TJAP1 (Tight junction associated protein 1); NRXN1-2 (Neurexin 1); NRXN1 (Neurexin 1); ENSCPUP00000003655 (annotation not available); LIN7A (Lin-7 homolog A, crumbs cell polarity complex component); LRRTM2 (Leucine rich repeat transmembrane neuronal 2); ENSCPUP00000006640 (annotation not available); APBA1 (Amyloid beta precursor protein binding family A member 1); EPB41L4B (Erythrocyte membrane protein band 4.1 like 4B); NLGN4X (Neuroligin 4 X-linked); EPB41L3 (Erythrocyte membrane protein band 4.1 like 3); DLGAP1 (DLG associated protein 1); FRMD5 (FERM domain containing 5); ENSCPUP00000011351 (annotation not available); MPP4 (Membrane palmitoylated protein 4); ACHE (Acetylcholinesterase (Cartwright blood group)); KIRREL1 (Kirre like nephrin family adhesion molecule 1); EPB41L1 (Erythrocyte membrane protein band 4.1 like 1); DLGAP4 (DLG associated protein 4); DLGAP2 (DLG associated protein 2); DLG5 (Discs large MAGUK scaffold protein 5); DLG2 (Discs large MAGUK scaffold protein 2); MPP6 (Membrane palmitoylated protein 6); ENSCPUP00000016142 (annotation not available); NLGN1 (Neuroligin 1); CAMK2B (Calcium/calmodulin dependent protein kinase II beta); CASK (Calcium/calmodulin dependent serine protein kinase); ENSCPUP00000016887 (annotation not available); APBA3 (Amyloid beta precursor protein binding family A member 3); ENSCPUP00000019150 (annotation not available); SHANK3 (SH3 and multiple ankyrin repeat domains 3); MPP2 (Membrane palmitoylated protein 2); ENSCPUP00000019946 (annotation not available); DLG3 (Discs large MAGUK scaffold protein 3); NLGN3 (Neuroligin 3); FRMD3 (FERM domain containing 3); SCRIB (Scribble planar cell polarity protein); BASP1 (Brain abundant membrane attached signal protein 1); ENSCPUP00000025122 (annotation not available); EPB41L5 (Erythrocyte membrane protein band 4.1 like 5); PTPN4 (Protein tyrosine phosphatase non-receptor type 4); DLG1 (Discs large MAGUK scaffold protein 1); LOC106895973 (Band 4.1-like protein 2); LIN7C (Lin-7 homolog C, crumbs cell polarity complex component); CADM1 (Cell adhesion molecule 1); DLGAP3 (DLG associated protein 3); MPP7 (Membrane palmitoylated protein 7); NRXN3 (Neurexin 3); ENSCPUP00000028904 (annotation not available); ENSCPUP00000028906 (annotation not available); EPB41 (Erythrocyte membrane protein band 4.1); LACTBL1 (Lactamase beta like 1)
Neurexins and neuroligins, and Guanylate kinase homologues.: MPP1 (Membrane palmitoylated protein 1); SHANK2 (SH3 and multiple ankyrin repeat domains 2); STXBP1 (Syntaxin binding protein 1); CAMK2A (Calcium/calmodulin dependent protein kinase II alpha); TJAP1 (Tight junction associated protein 1); NRXN1-2 (Neurexin 1); NRXN1 (Neurexin 1); ENSCPUP00000003655 (annotation not available); LIN7A (Lin-7 homolog A, crumbs cell polarity complex component); LRRTM2 (Leucine rich repeat transmembrane neuronal 2); APBA1 (Amyloid beta precursor protein binding family A member 1); NLGN4X (Neuroligin 4 X-linked); DLGAP1 (DLG associated protein 1); MPP4 (Membrane palmitoylated protein 4); ACHE (Acetylcholinesterase (Cartwright blood group)); DLGAP4 (DLG associated protein 4); DLGAP2 (DLG associated protein 2); DLG5 (Discs large MAGUK scaffold protein 5); DLG2 (Discs large MAGUK scaffold protein 2); MPP6 (Membrane palmitoylated protein 6); ENSCPUP00000016142 (annotation not available); NLGN1 (Neuroligin 1); CAMK2B (Calcium/calmodulin dependent protein kinase II beta); CASK (Calcium/calmodulin dependent serine protein kinase); ENSCPUP00000016887 (annotation not available); APBA3 (Amyloid beta precursor protein binding family A member 3); ENSCPUP00000019150 (annotation not available); SHANK3 (SH3 and multiple ankyrin repeat domains 3); MPP2 (Membrane palmitoylated protein 2); ENSCPUP00000019946 (annotation not available); DLG3 (Discs large MAGUK scaffold protein 3); NLGN3 (Neuroligin 3); SCRIB (Scribble planar cell polarity protein); DLG1 (Discs large MAGUK scaffold protein 1); LIN7C (Lin-7 homolog C, crumbs cell polarity complex component); DLGAP3 (DLG associated protein 3); MPP7 (Membrane palmitoylated protein 7); NRXN3 (Neurexin 3); ENSCPUP00000028904 (annotation not available); ENSCPUP00000028906 (annotation not available)
Neurexins and neuroligins: SHANK2 (SH3 and multiple ankyrin repeat domains 2); NRXN1-2 (Neurexin 1); NRXN1 (Neurexin 1); ENSCPUP00000003655 (annotation not available); LRRTM2 (Leucine rich repeat transmembrane neuronal 2); NLGN4X (Neuroligin 4 X-linked); DLGAP1 (DLG associated protein 1); ACHE (Acetylcholinesterase (Cartwright blood group)); DLGAP4 (DLG associated protein 4); DLGAP2 (DLG associated protein 2); DLG2 (Discs large MAGUK scaffold protein 2); ENSCPUP00000016142 (annotation not available); NLGN1 (Neuroligin 1); ENSCPUP00000019150 (annotation not available); SHANK3 (SH3 and multiple ankyrin repeat domains 3); NLGN3 (Neuroligin 3); DLG1 (Discs large MAGUK scaffold protein 1); DLGAP3 (DLG associated protein 3); NRXN3 (Neurexin 3); ENSCPUP00000028904 (annotation not available); ENSCPUP00000028906 (annotation not available)
Postsynaptic membrane assembly, and Cholinesterase activity: NRXN1-2 (Neurexin 1); NRXN1 (Neurexin 1); ENSCPUP00000003655 (annotation not available); LRRTM2 (Leucine rich repeat transmembrane neuronal 2); NLGN4X (Neuroligin 4 X-linked); ACHE (Acetylcholinesterase (Cartwright blood group)); ENSCPUP00000016142 (annotation not available); NLGN1 (Neuroligin 1); ENSCPUP00000019150 (annotation not available); NLGN3 (Neuroligin 3); NRXN3 (Neurexin 3); ENSCPUP00000028904 (annotation not available); ENSCPUP00000028906 (annotation not available)
Postsynaptic membrane assembly, and Neurexins and neuroligins: NRXN1-2 (Neurexin 1); NRXN1 (Neurexin 1); ENSCPUP00000003655 (annotation not available); NLGN4X (Neuroligin 4 X-linked); NLGN3 (Neuroligin 3); NRXN3 (Neurexin 3); ENSCPUP00000028904 (annotation not available); ENSCPUP00000028906 (annotation not available)
Guanylate-kinase-associated protein (GKAP) protein, and N-terminal or F0 domain of Talin-head FERM: SHANK2 (SH3 and multiple ankyrin repeat domains 2); DLGAP1 (DLG associated protein 1); DLGAP2 (DLG associated protein 2); SHANK3 (SH3 and multiple ankyrin repeat domains 3); DLGAP3 (DLG associated protein 3)
Mixed, incl. Domain in receptor targeting proteins Lin-2 and Lin-7, and L27 domain binding: MPP1 (Membrane palmitoylated protein 1); STXBP1 (Syntaxin binding protein 1); CAMK2A (Calcium/calmodulin dependent protein kinase II alpha); TJAP1 (Tight junction associated protein 1); LIN7A (Lin-7 homolog A, crumbs cell polarity complex component); APBA1 (Amyloid beta precursor protein binding family A member 1); MPP4 (Membrane palmitoylated protein 4); MPP6 (Membrane palmitoylated protein 6); CAMK2B (Calcium/calmodulin dependent protein kinase II beta); CASK (Calcium/calmodulin dependent serine protein kinase); ENSCPUP00000016887 (annotation not available); APBA3 (Amyloid beta precursor protein binding family A member 3); MPP2 (Membrane palmitoylated protein 2); ENSCPUP00000019946 (annotation not available); DLG3 (Discs large MAGUK scaffold protein 3); LIN7C (Lin-7 homolog C, crumbs cell polarity complex component); MPP7 (Membrane palmitoylated protein 7)
Mixed, incl. Dopamine Neurotransmitter Release Cycle, and Structural constituent of postsynapse: MPP1 (Membrane palmitoylated protein 1); STXBP1 (Syntaxin binding protein 1); CAMK2A (Calcium/calmodulin dependent protein kinase II alpha); LIN7A (Lin-7 homolog A, crumbs cell polarity complex component); APBA1 (Amyloid beta precursor protein binding family A member 1); MPP6 (Membrane palmitoylated protein 6); CAMK2B (Calcium/calmodulin dependent protein kinase II beta); CASK (Calcium/calmodulin dependent serine protein kinase); ENSCPUP00000016887 (annotation not available); APBA3 (Amyloid beta precursor protein binding family A member 3); MPP2 (Membrane palmitoylated protein 2); LIN7C (Lin-7 homolog C, crumbs cell polarity complex component)
Dopamine Neurotransmitter Release Cycle, and Sec1 family: STXBP1 (Syntaxin binding protein 1); LIN7A (Lin-7 homolog A, crumbs cell polarity complex component); APBA1 (Amyloid beta precursor protein binding family A member 1); CASK (Calcium/calmodulin dependent serine protein kinase); ENSCPUP00000016887 (annotation not available); APBA3 (Amyloid beta precursor protein binding family A member 3)
Domain in receptor targeting proteins Lin-2 and Lin-7, and Unblocking of NMDA receptors, glutamate binding and activation: TJAP1 (Tight junction associated protein 1); MPP4 (Membrane palmitoylated protein 4); ENSCPUP00000019946 (annotation not available); DLG3 (Discs large MAGUK scaffold protein 3); MPP7 (Membrane palmitoylated protein 7)
FERM adjacent (FA), and Susceptibility to natural killer cell mediated cytotoxicity: TMOD1 (Tropomodulin 1); ENSCPUP00000003140 (annotation not available); LOC106888412 (Band 4.1-like protein 2); ENSCPUP00000006640 (annotation not available); EPB41L4B (Erythrocyte membrane protein band 4.1 like 4B); EPB41L3 (Erythrocyte membrane protein band 4.1 like 3); FRMD5 (FERM domain containing 5); ENSCPUP00000011351 (annotation not available); EPB41L1 (Erythrocyte membrane protein band 4.1 like 1); FRMD3 (FERM domain containing 3); BASP1 (Brain abundant membrane attached signal protein 1); ENSCPUP00000025122 (annotation not available); EPB41L5 (Erythrocyte membrane protein band 4.1 like 5); PTPN4 (Protein tyrosine phosphatase non-receptor type 4); LOC106895973 (Band 4.1-like protein 2); CADM1 (Cell adhesion molecule 1); EPB41 (Erythrocyte membrane protein band 4.1)
FERM adjacent (FA), and 4.1 protein C-terminal domain (CTD): ENSCPUP00000003140 (annotation not available); LOC106888412 (Band 4.1-like protein 2); EPB41L4B (Erythrocyte membrane protein band 4.1 like 4B); FRMD5 (FERM domain containing 5); ENSCPUP00000011351 (annotation not available); FRMD3 (FERM domain containing 3); EPB41L5 (Erythrocyte membrane protein band 4.1 like 5)
SAB domain, and Susceptibility to natural killer cell mediated cytotoxicity: TMOD1 (Tropomodulin 1); ENSCPUP00000006640 (annotation not available); EPB41L3 (Erythrocyte membrane protein band 4.1 like 3); EPB41L1 (Erythrocyte membrane protein band 4.1 like 1); BASP1 (Brain abundant membrane attached signal protein 1); LOC106895973 (Band 4.1-like protein 2); CADM1 (Cell adhesion molecule 1); EPB41 (Erythrocyte membrane protein band 4.1)
Mixed, incl. Apical junction complex, and KAP family P-loop domain: CRB1 (Crumbs cell polarity complex component 1); LLGL2 (LLGL scribble cell polarity complex component 2); KIDINS220 (Kinase D interacting substrate 220); NECTIN3 (Nectin cell adhesion molecule 3); PARD6B (Par-6 family cell polarity regulator beta); TJP2 (Tight junction protein 2); ANKRD33 (Ankyrin repeat domain 33); PRKCZ (Protein kinase C zeta); PARD3B (Par-3 family cell polarity regulator beta); PARD6G (Partitioning defective 6 homolog gamma-like); PLA1A (Phospholipase A1 member A); MPP5 (Membrane palmitoylated protein 5); ENSCPUP00000010794 (annotation not available); PRKCI (Protein kinase C iota); PARD6A (Par-6 family cell polarity regulator alpha); LLGL1 (LLGL scribble cell polarity complex component 1); LNX1 (Ligand of numb-protein X 1); AFDN (Afadin, adherens junction formation factor); IGSF5 (Immunoglobulin superfamily member 5); JAM2 (Junctional adhesion molecule 2); LNX2 (Ligand of numb-protein X 2); NECTIN1 (Nectin cell adhesion molecule 1); MPP3 (Membrane palmitoylated protein 3); MAGI2 (Membrane associated guanylate kinase, WW and PDZ domain containing 2); ENSCPUP00000021963 (annotation not available); ANKRD33B (Ankyrin repeat domain 33B); NKPD1 (NTPase KAP family P-loop domain containing 1); CRB2 (Crumbs cell polarity complex component 2); LOC106895627 (Ligand of Numb protein X 2-like); MPDZ (Multiple PDZ domain crumbs cell polarity complex component); PARD3 (Par-3 family cell polarity regulator); JAM3 (Junctional adhesion molecule 3); MAGI1 (Membrane associated guanylate kinase, WW and PDZ domain containing 1)
Mixed, incl. Establishment or maintenance of bipolar cell polarity, and Nectin/Necl  trans heterodimerization: CRB1 (Crumbs cell polarity complex component 1); LLGL2 (LLGL scribble cell polarity complex component 2); NECTIN3 (Nectin cell adhesion molecule 3); PARD6B (Par-6 family cell polarity regulator beta); TJP2 (Tight junction protein 2); ANKRD33 (Ankyrin repeat domain 33); PRKCZ (Protein kinase C zeta); PARD3B (Par-3 family cell polarity regulator beta); PARD6G (Partitioning defective 6 homolog gamma-like); MPP5 (Membrane palmitoylated protein 5); ENSCPUP00000010794 (annotation not available); PRKCI (Protein kinase C iota); PARD6A (Par-6 family cell polarity regulator alpha); LLGL1 (LLGL scribble cell polarity complex component 1); LNX1 (Ligand of numb-protein X 1); AFDN (Afadin, adherens junction formation factor); JAM2 (Junctional adhesion molecule 2); LNX2 (Ligand of numb-protein X 2); NECTIN1 (Nectin cell adhesion molecule 1); MPP3 (Membrane palmitoylated protein 3); ANKRD33B (Ankyrin repeat domain 33B); CRB2 (Crumbs cell polarity complex component 2); LOC106895627 (Ligand of Numb protein X 2-like); MPDZ (Multiple PDZ domain crumbs cell polarity complex component); PARD3 (Par-3 family cell polarity regulator); JAM3 (Junctional adhesion molecule 3)
Mixed, incl. Establishment or maintenance of bipolar cell polarity, and PB1 domain: CRB1 (Crumbs cell polarity complex component 1); LLGL2 (LLGL scribble cell polarity complex component 2); PARD6B (Par-6 family cell polarity regulator beta); ANKRD33 (Ankyrin repeat domain 33); PRKCZ (Protein kinase C zeta); PARD6G (Partitioning defective 6 homolog gamma-like); MPP5 (Membrane palmitoylated protein 5); PRKCI (Protein kinase C iota); PARD6A (Par-6 family cell polarity regulator alpha); LLGL1 (LLGL scribble cell polarity complex component 1); LNX1 (Ligand of numb-protein X 1); LNX2 (Ligand of numb-protein X 2); MPP3 (Membrane palmitoylated protein 3); ANKRD33B (Ankyrin repeat domain 33B); CRB2 (Crumbs cell polarity complex component 2); LOC106895627 (Ligand of Numb protein X 2-like); MPDZ (Multiple PDZ domain crumbs cell polarity complex component); PARD3 (Par-3 family cell polarity regulator)
